TRNA-queuosine biosynthesis in Sphingobacterium athyrii

Class: tRNA modification. Proteins placed by automatic annotation (unreviewed entries).

Member: tRNA-guanosine(34) preQ1 transglycosylase (EC 2.4.2.29). Genes: tgt (DCO56_22465, A0A363NNJ2)
  7-aminomethyl-7-carbaguanine + guanosine(34) in tRNA = 7-aminomethyl-7-carbaguanosine(34) in tRNA + guanine [RHEA:24104]
Member: S-adenosylmethionine:tRNA ribosyltransferase-isomerase (EC 2.4.99.17). Genes: queA (DCO56_03115, A0A363NYU1)
  7-aminomethyl-7-carbaguanosine(34) in tRNA + S-adenosyl-L-methionine = epoxyqueuosine(34) in tRNA + adenine + L-methionine + 2 H(+) [RHEA:32155]
Member: epoxyqueuosine reductase (EC 1.17.99.6). Genes: queH (DCO56_21910, A0A363NNT5)
  epoxyqueuosine(34) in tRNA + AH2 = queuosine(34) in tRNA + A + H2O [RHEA:32159]
